Target: Hycc1
Organism: Rattus norvegicus (translated from human by orthology)
Evidence: text mining, prediction, high-throughput screens or automatic expansion of pathway diagrams; not curated as such by hand
Identifier: A0A8I5ZKS4

Text-mined or predicted regulation:
- Fos (Protein c-Fos) regulates transcription of Hycc1 [ENCODE-proximal, PAZAR, DoRothEA confidence D; PMID 20139302]
- Transcription factors without a cited paper, each regulates transcription of Hycc1: A0A8I5ZMQ8 [ENCODE-distal, PAZAR, DoRothEA confidence D]; Chd2, E2f6, Ep300, Max, Spi1 [ENCODE-distal]; Ets1 [ARACNe-GTEx, PAZAR, DoRothEA confidence D]; Foxa1, Gata2, Gata3, Tfap2c [PAZAR, DoRothEA confidence D]; Irf3 [ReMap, DoRothEA confidence D]; Nfya, Nfyb [ENCODE-proximal]